Organism: Trichormus variabilis ATCC 29413, genome GCF_000204075.1 (Cyanobacteriota); 1 of 12 orthologous groups of one pathway present.

- TadD, Flp/Tad pilus assembly pilotin TadD, contains TPR repeats (COG5010): AVA_RS02115 (WP_011317303.1, 224 aa), AVA_RS27920 (WP_011316666.1, 707 aa)
Not found in this genome: CpaA (COG4960), CpaB (COG3745), CpaC (COG4964), CpaE (COG4963), CpaF (COG4962), Flp (COG3847), RcpB (COG6008), TadB (COG4965), TadC (COG2064), TadE (COG4961), TadF (COG6007)

Pathway or system: Flp/Tad pili.
